Coenzyme A biosynthesis in Weeksella virosa DSM 16922

Class: Cofactor biosynthesis. Proteins placed by automatic annotation (unreviewed entries).

Sub-pathway: CoA from (R)-pantothenate
Step 1 of 5: pantothenate kinase (EC 2.7.1.33). Genes: coaX (Weevi_0818, F0P0W7)
  (R)-pantothenate + ATP = (R)-4'-phosphopantothenate + ADP + H(+) [RHEA:16373]
Step 3 of 5: phosphopantothenoylcysteine decarboxylase (EC 4.1.1.36); phosphopantothenate--cysteine ligase (CTP) (EC 6.3.2.5). Genes: coaBC (Weevi_2008, F0P1H0)
  N-[(R)-4-phosphopantothenoyl]-L-cysteine + H(+) = (R)-4'-phosphopantetheine + CO2 [RHEA:16793]
  (R)-4'-phosphopantothenate + L-cysteine + CTP = N-[(R)-4-phosphopantothenoyl]-L-cysteine + CMP + diphosphate + H(+) [RHEA:19397]
Step 4 of 5: pantetheine-phosphate adenylyltransferase (EC 2.7.7.3). Genes: coaD (Weevi_0508, F0NZ98)
  (R)-4'-phosphopantetheine + ATP + H(+) = 3'-dephospho-CoA + diphosphate [RHEA:19801]
Step 5 of 5: dephospho-CoA kinase (EC 2.7.1.24). Genes: coaE (Weevi_0676, F0P044)
  3'-dephospho-CoA + ATP = ADP + CoA + H(+) [RHEA:18245]
